MapMan bin: Solute transport > primary active transport > P-type ATPase superfamily > P3 family > P3A-type proton-translocating ATPase (AHA)
Species: Salvia bowleyana
Database: MapMan bin assignment (PLAZA 5.0)
Identifier: 24.1.2.3.1
Parent bin: Solute transport > primary active transport > P-type ATPase superfamily > P3 family

Genes assigned to this bin (13):
SalBow6G5705, SalBow1G4378, SalBow5G0660, SalBow6G0702, SalBow4G2768, SalBow6G7172, SalBow6G2118, SalBow1G5380, SalBow5G4686, SalBow7G0004, SalBow1G1999, SalBow6G4175, SalBow1G5328
